Organism: Sphaerimonospora thailandensis. Proteins placed by automatic annotation (unreviewed entries).

Sub-pathway: D-alanine from L-alanine
Step 1 of 1: alanine racemase (EC 5.1.1.1). Genes: alr (Mth01_19480, A0A8J3VZ47)
  L-alanine = D-alanine [RHEA:20249]

Pathway: D-alanine biosynthesis (amino-acid biosynthesis) in Sphaerimonospora thailandensis.
